Pathway: DNA replication - Desertifilum tharense
KEGG pathway dtb03030
Organism: Desertifilum tharense (Prokaryotes > Bacteria > Cyanobacteriota > Desertifilum)
The steps and any description are KEGG's general ones. This genome's genes are matched to them by orthology.
Only part of this genome's gene assignments is listed here.
Class: Genetic Information Processing > Replication and repair

A complex network of interacting proteins and enzymes is required for DNA replication. Generally, DNA replication follows a multistep enzymatic pathway. At the DNA replication fork, a DNA helicase (DnaB or MCM complex) precedes the DNA synthetic machinery and unwinds the duplex parental DNA in cooperation with the SSB or RPA. On the leading strand, replication occurs continuously in a 5 to 3 direction, whereas on the lagging strand, DNA replication occurs discontinuously by synthesis and joining of short Okazaki fragments. In prokaryotes, the leading strand replication apparatus consists of a DNA polymerase (pol III core), a sliding clamp (beta), and a clamp loader (gamma delta complex). The DNA primase (DnaG) is needed to form RNA primers. Normally, during replication of the lagging-strand DNA template, an RNA primer is removed either by an RNase H or by the 5 to 3 exonuclease activity of DNA pol I, and the DNA ligase joins the Okazaki fragments. In eukaryotes, three DNA polymerases (alpha, delta, and epsilon) have been identified. DNA primase forms a permanent complex with DNA polymerase alpha. PCNA and RFC function as a clamp and a clamp loader. FEN 1 and RNase H1 remove the RNA from the Okazaki fragments and DNA ligase I joins the DNA.

Genes
* ligA (BH720_013070): DNA ligase (NAD+) [K01972; EC 6.5.1.2]
